Target: Leprot
Organism: Rattus norvegicus (translated from human by orthology)
Evidence: text mining, prediction, high-throughput screens or automatic expansion of pathway diagrams; not curated as such by hand
Identifier: A0A8I6B3V3

Text-mined or predicted regulation:
1. Transcription factors without a cited paper, each regulates transcription of Leprot: A0A8I5ZMQ8, Egr1, Ets1, Fos, Gata2, Tfap2c [PAZAR, DoRothEA confidence D]; Jun, Tal1 [ENCODE-proximal]